MapMan bin: Vesicle trafficking > ER export trafficking > protein cargo receptor activities > P24 GPI-anchor protein cargo receptor complex
Species: Hordeum vulgare
Database: MapMan bin assignment (PLAZA 5.0)
Identifier: 22.1.2.1
Parent bin: Vesicle trafficking > ER export trafficking > protein cargo receptor activities
Child terms with annotated genes: Vesicle trafficking > ER export trafficking > protein cargo receptor activities > P24 GPI-anchor protein cargo receptor complex > component p24-beta (5); Vesicle trafficking > ER export trafficking > protein cargo receptor activities > P24 GPI-anchor protein cargo receptor complex > component p24-delta (4)

Vesicle trafficking > ER export trafficking > protein cargo receptor activities > P24 GPI-anchor protein cargo receptor complex > component p24-beta (5):
- Horvu_MOREX_2H01G694600
- Horvu_MOREX_5H01G449400
- Horvu_MOREX_7H01G330000
- Horvu_MOREX_5H01G559400
- Horvu_MOREX_2H01G581000

Vesicle trafficking > ER export trafficking > protein cargo receptor activities > P24 GPI-anchor protein cargo receptor complex > component p24-delta (4):
- Horvu_MOREX_2H01G186800
- Horvu_MOREX_6H01G502800
- Horvu_MOREX_7H01G194000
- Horvu_MOREX_5H01G390200
